diacylglycerol biosynthesis (PUFA enrichment in oilseed)

Organism: Oryza glaberrima
Source: OglaberrimaCyc enzyme list, placed on PMN pathways by enzyme name (computationally predicted pathway/genome database)

Steps:
1. a phosphatidylcholine + a 1,2-diacyl-sn-glycerol => a 1,2-diacyl-sn-glycerol + a phosphatidylcholine (EC 2.7.8; RXN-12386)
   no enzyme is linked to this step in the database
2. a phosphatidylcholine + CMP + H+ => a 1,2-diacyl-sn-glycerol + CDP-choline (EC 2.7.8.2; RXN-5781)
   enzyme: diacylglycerol cholinephosphotransferase, encoded by ORGLA06G0169700, ORGLA02G0013600, ORGLA06G0060200

Genes (3): ORGLA06G0169700, ORGLA02G0013600, ORGLA06G0060200

Identifier: PWY-6804
Pathway class: Fatty Acid and Lipid Biosynthesis
Linked pathways: a phosphatidylcholine -> phospholipid desaturation; a 1,2-diacyl-sn-glycerol -> diacylglycerol and triacylglycerol biosynthesis
Evidence in the reference record: experimental
References: PMID 19833868

Summary (from the reference record of this pathway):
Triacyglycerols (TAG) from vegetable oils are a major source of essential fatty acids in human diet, namely polyunsaturated fatty acids (PUFA) linoleate (18:2) and linolenate (18:3). In oilseeds, TAG is synthesized via the Kennedy pathway, where the precursor diacylglycerol (DAG) is de novo synthesized from glycerol-3-phosphate. In addition to the Kennedy pathway, there are several other paths supplying DAG for TAG biosynthesis during seed development in plants [PMID 19329563]. Since further desaturation of 18:1 to form 18:2 and 18:3 occurs mainly in phosphatidylcholine (PC, see phospholipid desaturation), together, these alternative paths in converting PC to DAG can provide enrichment of the PUFA content in TAG. 1) reverse reaction of CDP-choline:1,2-diacylglycerol cholinephosphotransferase (CPT, 2.7.8.2) Radio tracer studies using microsomes isolated from developing safflower cotyledons indicated that CPT catalyzes a reversible exchange of diacylglycerol moieties between pools of PC and DAG. The maximum activity of CPT coincides with the maximum rate of accumulation of PC and TAG. It is very plausible that the releasing of PUFA-contained DAG from PC, catalyzed by the reverse activity of CPT, may contribute to the enrichment of PUFA in TAG. 2) phosphatidylcholine:diacylglycerol cholinephosphotransferase A novel enzyme was recently isolated from Arabidopsis [PMID 19833868]. The Arabidopsis phosphatidylcholine:diacylglycerol cholinephosphotransferase, encoded by ROD1, catalyzes the transfer of phosphocholine head group from PC to DAG. The interconversion of PC and DAG catalyzed by ROD1 provides a major route through which 18:1 (in DAG) enters PC for further desaturation, and in turn the PUFAs 18:2 and 18:3 (in PC) re-enter to the DAG pool for TAG biosynthesis. Arabidopsis ROD1 mutants had a 40% reduction of 18:2 and 18:3 in the seed TAG. It was postulated that a phospholipase C (3.1.4.3) activity may also generate DAG for TAG synthesis. However no such activity has been reported in developing seeds [PMID 19329563]. Besides the paths depicted here, an acyl editing mechanism also exists that can further enrich PUFA in oilseed TAG [PMID 19329563].
